Pathway: Arginine and proline metabolism - Corynebacterium jeddahense
KEGG pathway cjh00330
Organism: Corynebacterium jeddahense (Prokaryotes > Bacteria > Actinomycetota > Corynebacterium)
Projected from a reference pathway through KEGG orthologs, so not all of it need apply to this organism.
Only part of this genome's gene assignments is listed here.
Class: Metabolism > Amino acid metabolism

Proline biosynthesis, glutamate => proline (module M00015, complete in this genome)
1. L-Glutamate => L-Glutamyl 5-phosphate. ATP + L-Glutamate <=> ADP + L-Glutamyl 5-phosphate (R00239, EC 2.7.2.11). Catalysed by glutamate 5-kinase: proB (CJEDD_09335).
2. L-Glutamyl 5-phosphate => L-Glutamate 5-semialdehyde. L-Glutamate 5-semialdehyde + Orthophosphate + NADP+ <=> L-Glutamyl 5-phosphate + NADPH + H+ (R03313, EC 1.2.1.41). Catalysed by glutamate-5-semialdehyde dehydrogenase: proA2 (CJEDD_09325).
3. L-Glutamate 5-semialdehyde <=> (S)-1-Pyrroline-5-carboxylate. L-Glutamate 5-semialdehyde <=> (S)-1-Pyrroline-5-carboxylate + H2O (R03314). Non-enzymatic.
4. (S)-1-Pyrroline-5-carboxylate <=> L-Proline. L-Proline + NADP+ <=> (S)-1-Pyrroline-5-carboxylate + NADPH + H+ (R01251, EC 1.5.1.2). Catalysed by pyrroline-5-carboxylate reductase: proC (CJEDD_01420).

Proline degradation, proline => glutamate (module M00970, complete in this genome)
1. L-Proline => (S)-1-Pyrroline-5-carboxylate. L-Proline + Quinone <=> (S)-1-Pyrroline-5-carboxylate + Hydroquinone (R01253, EC 1.5.5.2). Catalysed by RHH-type transcriptional regulator, proline utilization regulon repressor / proline dehydrogenase / delta 1-pyrroline-5-carboxylate dehydrogenase: putA (CJEDD_07405).
2. (S)-1-Pyrroline-5-carboxylate <=> L-Glutamate 5-semialdehyde. L-Glutamate 5-semialdehyde <=> (S)-1-Pyrroline-5-carboxylate + H2O (R03314). Non-enzymatic.
3. L-Glutamate 5-semialdehyde => L-Glutamate. L-Glutamate 5-semialdehyde + NADP+ + H2O <=> L-Glutamate + NADPH + H+ (R13148, EC 1.2.1.88). Catalysed by RHH-type transcriptional regulator, proline utilization regulon repressor / proline dehydrogenase / delta 1-pyrroline-5-carboxylate dehydrogenase: putA.

Further reactions
(S)-1-Pyrroline-5-carboxylate <=> L-Proline. L-Proline + NAD+ <=> (S)-1-Pyrroline-5-carboxylate + NADH + H+ (R01248, EC 1.5.1.2). Catalysed by pyrroline-5-carboxylate reductase: proC.
L-Glutamate 5-semialdehyde => L-Glutamate. L-Glutamate 5-semialdehyde + NAD+ + H2O <=> L-Glutamate + NADH + H+ (R00245, EC 1.2.1.88). Catalysed by RHH-type transcriptional regulator, proline utilization regulon repressor / proline dehydrogenase / delta 1-pyrroline-5-carboxylate dehydrogenase: putA.
(S)-1-Pyrroline-5-carboxylate => L-Glutamate. (S)-1-Pyrroline-5-carboxylate + NAD+ + 2 H2O <=> L-Glutamate + NADH + H+ (R00707, EC 1.2.1.88). Catalysed by RHH-type transcriptional regulator, proline utilization regulon repressor / proline dehydrogenase / delta 1-pyrroline-5-carboxylate dehydrogenase: putA.
L-1-Pyrroline-3-hydroxy-5-carboxylate => Hydroxyproline. Hydroxyproline + NAD+ <=> L-1-Pyrroline-3-hydroxy-5-carboxylate + NADH + H+ (R03291, EC 1.5.1.2). Catalysed by pyrroline-5-carboxylate reductase: proC.
L-1-Pyrroline-3-hydroxy-5-carboxylate => Hydroxyproline. Hydroxyproline + NADP+ <=> L-1-Pyrroline-3-hydroxy-5-carboxylate + NADPH + H+ (R03293, EC 1.5.1.2). Catalysed by pyrroline-5-carboxylate reductase: proC.
L-4-Hydroxyglutamate semialdehyde => L-erythro-4-Hydroxyglutamate. L-erythro-4-Hydroxyglutamate + NADH + H+ <=> L-4-Hydroxyglutamate semialdehyde + NAD+ + H2O (R05051, EC 1.2.1.88). Catalysed by RHH-type transcriptional regulator, proline utilization regulon repressor / proline dehydrogenase / delta 1-pyrroline-5-carboxylate dehydrogenase: putA.
L-1-Pyrroline-3-hydroxy-5-carboxylate => L-erythro-4-Hydroxyglutamate. L-1-Pyrroline-3-hydroxy-5-carboxylate + NAD+ + 2 H2O <=> L-erythro-4-Hydroxyglutamate + NADH + H+ (R04444, EC 1.2.1.88). Catalysed by RHH-type transcriptional regulator, proline utilization regulon repressor / proline dehydrogenase / delta 1-pyrroline-5-carboxylate dehydrogenase: putA.
L-1-Pyrroline-3-hydroxy-5-carboxylate => L-erythro-4-Hydroxyglutamate. L-1-Pyrroline-3-hydroxy-5-carboxylate + NADP+ + 2 H2O <=> L-erythro-4-Hydroxyglutamate + NADPH + H+ (R04445, EC 1.2.1.88). Catalysed by RHH-type transcriptional regulator, proline utilization regulon repressor / proline dehydrogenase / delta 1-pyrroline-5-carboxylate dehydrogenase: putA.
L-Ornithine <=> L-Proline. L-Ornithine <=> L-Proline + Ammonia (R00671, EC 4.3.1.12). Catalysed by ornithine cyclodeaminase: rapL (CJEDD_07415).

Modules complete in this genome
Proline biosynthesis, glutamate => proline (M00015)
Proline degradation, proline => glutamate (M00970)
